Organism: Lupinus albus
Source: MapMan bin assignment (PLAZA 5.0)

Genes assigned to this bin (1):
- Lalb_Chr04g0251881

MapMan bin: Protein biosynthesis > mRNA quality control > NGD No-Go Decay > Ribosome-associated Quality Control (RQC) complex > E3 ubiquitin ligase component LTN1
Identifier: 17.3.3.2.1
Parent bin: Protein biosynthesis > mRNA quality control > NGD No-Go Decay > Ribosome-associated Quality Control (RQC) complex
